Fluorobenzoate degradation - Methanosarcina flavescens
KEGG pathway mfz00364
Organism: Methanosarcina flavescens (Prokaryotes > Archaea > Methanobacteriota > Methanosarcina)
Derived from the reference map by orthology, which does not show that the pathway is active here.
Class: Metabolism > Xenobiotics biodegradation and metabolism

[Reactions]
5-Fluoromuconolactone => 2-Maleylacetate. 5-Fluoromuconolactone + H2O <=> 2-Maleylacetate + Hydrofluoric acid (R08120, EC 3.1.1.45). Catalysed by carboxymethylenebutenolidase: AOB57_011930.
4-Fluoromuconolactone => 2-Maleylacetate. 4-Fluoromuconolactone + H2O <=> 2-Maleylacetate + Hydrofluoric acid (R08121, EC 3.1.1.45). Catalysed by carboxymethylenebutenolidase: AOB57_011930.
